Alanine, aspartate and glutamate metabolism - Granulibacter bethesdensis NIH3.1
KEGG pathway gbc00250
Organism: Granulibacter bethesdensis NIH3.1 (Prokaryotes > Bacteria > Alphaproteobacteria > Granulibacter)
The steps and any description are KEGG's general ones. This genome's genes are matched to them by orthology.
Class: Metabolism > Amino acid metabolism

[Reactions]
  Succinate semialdehyde => Succinate. Succinate semialdehyde + NAD+ + H2O <=> Succinate + NADH + H+ (R00713, EC 1.2.1.16). Catalysed by succinate-semialdehyde dehydrogenase / glutarate-semialdehyde dehydrogenase: GbCGDNIH3_1537.
  Succinate semialdehyde => Succinate. Succinate semialdehyde + NADP+ + H2O <=> Succinate + NADPH + H+ (R00714, EC 1.2.1.16, 1.2.1.79). Catalysed by succinate-semialdehyde dehydrogenase / glutarate-semialdehyde dehydrogenase: GbCGDNIH3_1537.
  L-Glutamate <=> Ammonia + 2-Oxoglutarate. L-Glutamate + NADP+ + H2O <=> 2-Oxoglutarate + Ammonia + NADPH + H+ (R00248, EC 1.4.1.13). Catalysed by glutamate synthase (NADPH) large chain: GbCGDNIH3_0704; glutamate synthase (NADPH) small chain: GbCGDNIH3_0703.
  L-Glutamine + 2-Oxoglutarate => L-Glutamate. 2 L-Glutamate + NADP+ <=> L-Glutamine + 2-Oxoglutarate + NADPH + H+ (R00114, EC 1.4.1.13). Catalysed by glutamate synthase (NADPH) large chain: GbCGDNIH3_0704; glutamate synthase (NADPH) small chain: GbCGDNIH3_0703.
  L-Glutamate => L-Glutamine. ATP + L-Glutamate + Ammonia <=> ADP + Orthophosphate + L-Glutamine (R00253, EC 6.3.1.2). Catalysed by glutamine synthetase: GbCGDNIH3_0782, GbCGDNIH3_0957, GbCGDNIH3_2110.
  L-Glutamine => Ammonia + L-Glutamate. L-Glutamine + H2O <=> L-Glutamate + Ammonia (R00256, EC 3.5.1.2, 6.3.5.5). Catalysed by carbamoyl-phosphate synthase large subunit: GbCGDNIH3_2288; carbamoyl-phosphate synthase small subunit: GbCGDNIH3_2286; phosphoribosylformylglycinamidine synthase subunit PurQ / glutaminase: GbCGDNIH3_1669.
  L-Glutamine => Carbamoyl phosphate. 2 ATP + L-Glutamine + HCO3- + H2O <=> 2 ADP + Orthophosphate + L-Glutamate + Carbamoyl phosphate (R00575, EC 6.3.5.5). Catalysed by carbamoyl-phosphate synthase large subunit: GbCGDNIH3_2288; carbamoyl-phosphate synthase small subunit: GbCGDNIH3_2286.
  L-Glutamine => D-Glucosamine 6-phosphate. L-Glutamine + D-Fructose 6-phosphate <=> L-Glutamate + D-Glucosamine 6-phosphate (R00768, EC 2.6.1.16). Catalysed by glutamine---fructose-6-phosphate transaminase (isomerizing): GbCGDNIH3_1238.
  L-Glutamine => 5-Phosphoribosylamine. 5-Phosphoribosylamine + Diphosphate + L-Glutamate <=> L-Glutamine + 5-Phospho-alpha-D-ribose 1-diphosphate + H2O (R01072, EC 2.4.2.14). Catalysed by amidophosphoribosyltransferase: GbCGDNIH3_0470.
  (S)-1-Pyrroline-5-carboxylate <=> L-Glutamate. (S)-1-Pyrroline-5-carboxylate + NAD+ + 2 H2O <=> L-Glutamate + NADH + H+ (R00707, EC 1.2.1.88). Catalysed by RHH-type transcriptional regulator, proline utilization regulon repressor / proline dehydrogenase / delta 1-pyrroline-5-carboxylate dehydrogenase: GbCGDNIH3_0110.
  (S)-1-Pyrroline-5-carboxylate <=> L-Glutamate. (S)-1-Pyrroline-5-carboxylate + NADP+ + 2 H2O <=> L-Glutamate + NADPH + H+ (R00708, EC 1.2.1.88). Catalysed by RHH-type transcriptional regulator, proline utilization regulon repressor / proline dehydrogenase / delta 1-pyrroline-5-carboxylate dehydrogenase: GbCGDNIH3_0110.
  L-Alanine => Pyruvate. L-Alanine + Glyoxylate <=> Pyruvate + Glycine (R00369, EC 2.6.1.44). Catalysed by alanine-glyoxylate transaminase / serine-glyoxylate transaminase / serine-pyruvate transaminase: GbCGDNIH3_0048.
  L-Aspartate <=> Oxaloacetate. L-Aspartate + 2-Oxoglutarate <=> Oxaloacetate + L-Glutamate (R00355, EC 2.6.1.1). Catalysed by aspartate aminotransferase: GbCGDNIH3_0715, GbCGDNIH3_0716.
  L-Aspartate => Oxaloacetate. L-Aspartate + H2O + Oxygen <=> Oxaloacetate + Ammonia + Hydrogen peroxide (R00357, EC 1.4.3.16). Catalysed by L-aspartate oxidase: GbCGDNIH3_0641.
  L-Asparagine => L-Aspartate. L-Asparagine + H2O <=> L-Aspartate + Ammonia (R00485, EC 3.5.1.1). Catalysed by L-asparaginase: GbCGDNIH3_0414.
  L-Aspartate <=> L-Asparagine. ATP + L-Aspartate + L-Glutamine + H2O <=> AMP + Diphosphate + L-Asparagine + L-Glutamate (R00578, EC 6.3.5.4). Catalysed by asparagine synthase (glutamine-hydrolysing): GbCGDNIH3_1983.
  L-Aspartate => N6-(1,2-Dicarboxyethyl)-AMP. GTP + IMP + L-Aspartate <=> GDP + Orthophosphate + N6-(1,2-Dicarboxyethyl)-AMP (R01135, EC 6.3.4.4). Catalysed by adenylosuccinate synthase: GbCGDNIH3_0847.
  N6-(1,2-Dicarboxyethyl)-AMP => Fumarate. N6-(1,2-Dicarboxyethyl)-AMP <=> Fumarate + AMP (R01083, EC 4.3.2.2). Catalysed by adenylosuccinate lyase: GbCGDNIH3_1658.
  L-Aspartate => N-Carbamoyl-L-aspartate. Carbamoyl phosphate + L-Aspartate <=> Orthophosphate + N-Carbamoyl-L-aspartate (R01397, EC 2.1.3.2). Catalysed by aspartate carbamoyltransferase catalytic subunit: GbCGDNIH3_0809.
  L-Aspartate => N-(L-Arginino)succinate. ATP + L-Citrulline + L-Aspartate <=> AMP + Diphosphate + N-(L-Arginino)succinate (R01954, EC 6.3.4.5). Catalysed by argininosuccinate synthase: GbCGDNIH3_0263.
  N-(L-Arginino)succinate => Fumarate. N-(L-Arginino)succinate <=> Fumarate + L-Arginine (R01086, EC 4.3.2.1). Catalysed by argininosuccinate lyase: GbCGDNIH3_0127.
